Organism: Schizopora paradoxa. Proteins placed by automatic annotation (unreviewed entries).

Member: succinate-semialdehyde dehydrogenase (NAD(+)) (EC 1.2.1.24); succinate-semialdehyde dehydrogenase [NAD(P)(+)] (EC 1.2.1.16); succinate-semialdehyde dehydrogenase (NADP(+)) (EC 1.2.1.79). Genes: SCHPADRAFT_881631 (A0A0H2R6S7)
  succinate semialdehyde + NAD(+) + H2O = succinate + NADH + 2 H(+) [RHEA:13217]
  succinate semialdehyde + NADP(+) + H2O = succinate + NADPH + 2 H(+) [RHEA:13213]

Pathway: 4-aminobutanoate degradation (amino-acid degradation) in Schizopora paradoxa.
